# Protein translocation > plasmodesmata intercellular trafficking

Organism: Oryza sativa ssp. japonica
Source: MapMan bin assignment (PLAZA 5.0)

Protein translocation > plasmodesmata intercellular trafficking > regulatory protein (MPB2C) (2):
- LOC4340770 (protein MICROTUBULE BINDING PROTEIN 2C)
- LOC4347362 (protein MICROTUBULE BINDING PROTEIN 2C)

Identifier: 23.6
Parent bin: Protein translocation
Child terms with annotated genes: Protein translocation > plasmodesmata intercellular trafficking > regulatory protein (MPB2C) (2)
